MapMan bin: External stimuli response > pathogen > defense mechanisms > systemic acquired resistance (SAR) > regulatory protein (CBP60/SARD)
Species: Allium sativum
Database: MapMan bin assignment (PLAZA 5.0)
Identifier: 26.9.3.1.4
Parent bin: External stimuli response > pathogen > defense mechanisms > systemic acquired resistance (SAR)

Genes assigned to this bin (8):
- Asa8G03914
- Asa8G05834
- Asa8G05837
- Asa3G03384
- Asa6G05705
- Asa8G00791
- Asa2G00452
- Asa8G04026
